L-arginine biosynthesis in Absidia glauca

Class: Amino-acid biosynthesis. Proteins placed by automatic annotation (unreviewed entries).

Sub-pathway: N(2)-acetyl-L-ornithine from L-glutamate
Step 1 of 4: amino-acid N-acetyltransferase (EC 2.3.1.1). Genes: ABSGL_07650.1 scaffold 8929 (A0A168P7S7)
  L-glutamate + acetyl-CoA = N-acetyl-L-glutamate + CoA + H(+) [RHEA:24292]
Step 1 of 4: amino-acid N-acetyltransferase (EC 2.3.1.1); glutamate N-acetyltransferase (EC 2.3.1.35). Genes: ABSGL_10355.1 scaffold 11921 (A0A163K0U2)
  L-glutamate + acetyl-CoA = N-acetyl-L-glutamate + CoA + H(+) [RHEA:24292]
  N(2)-acetyl-L-ornithine + L-glutamate = N-acetyl-L-glutamate + L-ornithine [RHEA:15349]

Not placed at a step:
Other members. Genes: ABSGL_08080.1 scaffold 9578 (A0A163JPC4), ABSGL_08264.1 scaffold 9741 (A0A163JQC9), ABSGL_00240.1 scaffold 367 (A0A168KLZ2), ABSGL_02900.1 scaffold 4049 (A0A168LSF1), ABSGL_08081.1 scaffold 9578 (A0A168PFL2), ABSGL_08263.1 scaffold 9741 (A0A168PIS6)
